Lipoprotein biosynthesis (diacylglyceryl transfer) in Thiothrix nivea DSM 5205

Class: Protein modification. Proteins placed by automatic annotation (unreviewed entries).

Member: phosphatidylglycerol--prolipoprotein diacylglyceryl transferase (EC 2.5.1.145). Genes: lgt (Thini_0750, A0A656HD51)
  L-cysteinyl-[prolipoprotein] + a 1,2-diacyl-sn-glycero-3-phospho-(1'-sn-glycerol) = an S-1,2-diacyl-sn-glyceryl-L-cysteinyl-[prolipoprotein] + sn-glycerol 1-phosphate + H(+) [RHEA:56712]
